PlantSEED subsystem: Alanine, serine, glycine metabolism

Organism: Medicago truncatula. PlantSEED functional roles with their genes and reactions; genes were assigned by protein similarity to curated Arabidopsis enzymes.

Glutamate-glyoxylate aminotransferase (EC 2.6.1.4)
  genes: Medtr5g033230.1
  2-Oxoglutarate + Glycine <=> L-Glutamate + Glyoxalate
L-alanine:glyoxylate aminotransferase (EC 2.6.1.44)
  genes: Medtr5g033230.1, Medtr3g465800.1, Medtr7g072420.1, Medtr8g091660.1, Medtr5g094410.1, Medtr3g053890.2, Medtr5g067370.1, Medtr5g090070.1
  2-Oxoglutarate + Glycine <=> L-Glutamate + Glyoxalate
  L-Alanine + Glyoxalate <=> Pyruvate + Glycine
Alanine transaminase (EC 2.6.1.2)
  genes: Medtr8g023140.1, Medtr5g033230.1
  2-Oxoglutarate + L-Alanine <=> Pyruvate + L-Glutamate
Phosphoserine aminotransferase (EC 2.6.1.52)
  genes: Medtr8g074010.1
  2-Oxoglutarate + phosphoserine <=> L-Glutamate + 3-Phosphonooxypyruvate
D-3-phosphoglycerate dehydrogenase (EC 1.1.1.95)
  genes: Medtr4g005880.1
  NAD + 3-Phosphoglycerate <=> NADH + H+ + 3-Phosphonooxypyruvate
Phosphoserine phosphatase (EC 3.1.3.3)
  genes: Medtr3g025840.1
  H2O + phosphoserine => Phosphate + L-Serine
Serine--glyoxylate aminotransferase (EC 2.6.1.45)
  genes: Medtr5g094410.1, Medtr3g053890.2, Medtr5g067370.1, Medtr5g090070.1
  Glyoxalate + L-Serine <=> Glycine + Hydroxypyruvate
Low-specificity L-threonine aldolase (EC 4.1.2.48)
  genes: Medtr1g080250.1, Medtr7g115690.1
  L-Threonine <=> Glycine + Acetaldehyde
  L-Allothreonine <=> Glycine + Acetaldehyde
Serine hydroxymethyltransferase (EC 2.1.2.1)
  genes: Medtr5g030950.1, Medtr5g067060.1, Medtr3g073470.1, Medtr2g006570.4, Medtr3g084310.1, Medtr8g081510.1, Medtr2g018290.1, Medtr7g108420.1
  H2O + Glycine + 5-10-Methylenetetrahydrofolate <=> L-Serine + Tetrahydrofolate
Serine racemase (EC 5.1.1.18)
  genes: Medtr8g098460.1, Medtr7g103510.1, Medtr1g056740.1
  L-Serine <=> D-Serine
D-serine dehydratase (EC 4.3.1.18)
  genes: Medtr8g098460.1, Medtr7g103510.1, Medtr1g056740.1
  D-Serine => NH3 + Pyruvate
5,10-methenyltetrahydrofolate to 5-formyltetrahydrofolate hydrolase
  genes: Medtr5g030950.1, Medtr5g067060.1, Medtr3g073470.1, Medtr2g006570.4, Medtr3g084310.1, Medtr8g081510.1, Medtr2g018290.1, Medtr7g108420.1
  H2O + 5-10-Methenyltetrahydrofolate <=> H+ + 5-Formyltetrahydrofolate
Cysteine desulfurase (EC 2.8.1.7), IscS subfamily
  genes: Medtr5g014820.1
  2 S-Adenosyl-L-methionine + L-Cysteine + Dethiobiotin => L-Alanine + 2 L-Methionine + BIOT + 2 5'-Deoxyadenosine
Cysteine desulfurase (EC 2.8.1.7), SufS subfamily
  genes: Medtr3g083980.1
  L-Cysteine + L-Cysteine-Desulfurases <=> L-Alanine + H+ + Persulfurated-L-cysteine-desulfurases

Class: Amino acids

MetaCyc pathways covered: L-alanine biosynthesis II; glycine biosynthesis III; D-serine metabolism; L-alanine biosynthesis III; L-serine biosynthesis I